Organism: Phyllostachys edulis
Source: MapMan bin assignment (PLAZA 5.0)

Genes assigned to this bin (2):
- PH02Gene07795
- PH02Gene16668

MapMan bin: Protein homeostasis > proteolysis > serine-type peptidase activities > S9-class plastidial glutamyl peptidase (CGEP)
Identifier: 19.4.2.10
Parent bin: Protein homeostasis > proteolysis > serine-type peptidase activities
